Organism: Kribbella albertanoniae. Proteins placed by automatic annotation (unreviewed entries).

Sub-pathway: malonyl-CoA from acetyl-CoA
Step 1 of 1: biotin carboxylase (EC 6.3.4.14). Genes: accC (E1261_05620, A0A4R4QDX4)
  N(6)-biotinyl-L-lysyl-[protein] + hydrogencarbonate + ATP = N(6)-carboxybiotinyl-L-lysyl-[protein] + ADP + phosphate + H(+) [RHEA:13501]
Step 1 of 1: acetyl-CoA carboxytransferase (EC 2.1.3.15). Genes: accD (E1261_05610, A0A4R4QDQ8)
  N(6)-carboxybiotinyl-L-lysyl-[protein] + acetyl-CoA = N(6)-biotinyl-L-lysyl-[protein] + malonyl-CoA [RHEA:54728]

Pathway: malonyl-CoA biosynthesis (lipid metabolism) in Kribbella albertanoniae.
